MapMan bin: Cell cycle organisation > organellar DNA replication > genome stability maintenance > DNA translocase (RecG)
Species: Oryza brachyantha
Database: MapMan bin assignment (PLAZA 5.0)
Identifier: 13.5.8.2
Parent bin: Cell cycle organisation > organellar DNA replication > genome stability maintenance

Genes assigned to this bin (1):
- OB02G37030
